Pathway: Pentose phosphate pathway - Halanaerobium hydrogeniformans
KEGG pathway has00030
Organism: Halanaerobium hydrogeniformans (Prokaryotes > Bacteria > Clostridia > Halanaerobium)
Genes are placed on KEGG's reference pathway by orthology. The organism may not use every step.
Class: Metabolism > Carbohydrate metabolism

[Pentose phosphate pathway, non-oxidative phase, fructose-6P => ribose-5P (module M00007, complete in this genome)]
1) D-Fructose 6-phosphate + D-Glyceraldehyde 3-phosphate <=> D-Erythrose 4-phosphate + D-Xylulose 5-phosphate (R01067, EC 2.2.1.1). Catalysed by transketolase: Halsa_0676, Halsa_1111.
2) D-Erythrose 4-phosphate + D-Fructose 6-phosphate <=> Sedoheptulose 7-phosphate + D-Glyceraldehyde 3-phosphate. Sedoheptulose 7-phosphate + D-Glyceraldehyde 3-phosphate <=> D-Erythrose 4-phosphate + D-Fructose 6-phosphate (R08575, EC 2.2.1.2). Catalysed by transaldolase: Halsa_0675.
3) Sedoheptulose 7-phosphate + D-Glyceraldehyde 3-phosphate <=> D-Ribose 5-phosphate + D-Xylulose 5-phosphate (R01641, EC 2.2.1.1). Catalysed by transketolase: Halsa_0676, Halsa_1111.
4) D-Xylulose 5-phosphate <=> D-Ribulose 5-phosphate. D-Ribulose 5-phosphate <=> D-Xylulose 5-phosphate (R01529, EC 5.1.3.1). Catalysed by ribulose-phosphate 3-epimerase: Halsa_1572.
5) D-Ribulose 5-phosphate <=> D-Ribose 5-phosphate. D-Ribose 5-phosphate <=> D-Ribulose 5-phosphate (R01056, EC 5.3.1.6). Catalysed by ribose 5-phosphate isomerase A: Halsa_1086; ribose 5-phosphate isomerase B: Halsa_0674.

[Pentose phosphate pathway (Pentose phosphate cycle) (module M00004, partly present)]
1) beta-D-Glucose 6-phosphate => D-Glucono-1,5-lactone 6-phosphate. beta-D-Glucose 6-phosphate + NADP+ <=> D-Glucono-1,5-lactone 6-phosphate + NADPH + H+ (R02736, EC 1.1.1.363, 1.1.1.49). Catalysed by glucose-6-phosphate 1-dehydrogenase: Halsa_0822. Alternatively: beta-D-Glucose 6-phosphate + NAD+ <=> D-Glucono-1,5-lactone 6-phosphate + NADH + H+ (R10907, EC 1.1.1.363). Catalysed by glucose-6-phosphate 1-dehydrogenase: Halsa_0822.
2) D-Glucono-1,5-lactone 6-phosphate => 6-Phospho-D-gluconate. Reaction R02035. No gene is listed for this step.
3) 6-Phospho-D-gluconate => D-Ribulose 5-phosphate. 6-Phospho-D-gluconate + NADP+ <=> D-Ribulose 5-phosphate + CO2 + NADPH + H+ (R01528, EC 1.1.1.44). Catalysed by 6-phosphogluconate dehydrogenase: Halsa_0820. Alternatively: 6-Phospho-D-gluconate + NAD+ <=> D-Ribulose 5-phosphate + CO2 + NADH + H+ (R10221, EC 1.1.1.343). Catalysed by 6-phosphogluconate dehydrogenase: Halsa_0820.
4) D-Ribulose 5-phosphate <=> D-Xylulose 5-phosphate. Reaction R01529 (Halsa_1572), as in step 4 of module M00007.
5) From the product of step 3: D-Ribulose 5-phosphate <=> D-Ribose 5-phosphate. Reaction R01056 (Halsa_1086, Halsa_0674), as in step 5 of module M00007.
6) D-Ribose 5-phosphate + D-Xylulose 5-phosphate <=> Sedoheptulose 7-phosphate + D-Glyceraldehyde 3-phosphate. Reaction R01641 (Halsa_0676, Halsa_1111), as in step 3 of module M00007.
7) Sedoheptulose 7-phosphate + D-Glyceraldehyde 3-phosphate <=> D-Erythrose 4-phosphate + D-Fructose 6-phosphate. Reaction R08575 (Halsa_0675), as in step 2 of module M00007.
8) D-Erythrose 4-phosphate + D-Xylulose 5-phosphate <=> D-Fructose 6-phosphate + D-Glyceraldehyde 3-phosphate. Reaction R01067 (Halsa_0676, Halsa_1111), as in step 1 of module M00007.
9) D-Fructose 6-phosphate <=> alpha-D-Glucose 6-phosphate. alpha-D-Glucose 6-phosphate <=> D-Fructose 6-phosphate (R13199, EC 5.3.1.9). Catalysed by glucose-6-phosphate isomerase: Halsa_2143.
10) alpha-D-Glucose 6-phosphate <=> beta-D-Glucose 6-phosphate (R02739, EC 5.3.1.9). Catalysed by glucose-6-phosphate isomerase: Halsa_2143.

[Formaldehyde assimilation, ribulose monophosphate pathway (module M00345, partly present)]
1) D-Ribulose 5-phosphate + Formaldehyde <=> D-arabino-Hex-3-ulose 6-phosphate. Reaction R05338. No gene is listed for this step.
2) D-arabino-Hex-3-ulose 6-phosphate <=> D-Fructose 6-phosphate. Reaction R05339. No gene is listed for this step.
3) D-Fructose 6-phosphate => D-Fructose 1,6-bisphosphate. ATP + D-Fructose 6-phosphate <=> ADP + D-Fructose 1,6-bisphosphate (R00756, EC 2.7.1.11). Catalysed by 6-phosphofructokinase 1: Halsa_1817; 6-phosphofructokinase 2: Halsa_1502; ATP-dependent phosphofructokinase / diphosphate-dependent phosphofructokinase: Halsa_0309.
4) D-Fructose 1,6-bisphosphate <=> D-Glyceraldehyde 3-phosphate. D-Fructose 1,6-bisphosphate <=> Glycerone phosphate + D-Glyceraldehyde 3-phosphate (R01068, EC 4.1.2.13). Catalysed by fructose-bisphosphate aldolase, class I: Halsa_0310, Halsa_0314; fructose-bisphosphate aldolase, class II: Halsa_0384.

[Further reactions]
- 2-Dehydro-3-deoxy-6-phospho-D-gluconate <=> D-Glyceraldehyde 3-phosphate + Pyruvate (R05605, EC 4.1.2.14). Catalysed by 2-dehydro-3-deoxyphosphogluconate aldolase / (4S)-4-hydroxy-2-oxoglutarate aldolase: Halsa_0024.
- D-Ribose 5-phosphate <=> 5-Phospho-alpha-D-ribose 1-diphosphate. ATP + D-Ribose 5-phosphate <=> AMP + 5-Phospho-alpha-D-ribose 1-diphosphate (R01049, EC 2.7.6.1). Catalysed by ribose-phosphate pyrophosphokinase: Halsa_1213, Halsa_1996.
- D-Glyceraldehyde => D-Glycerate. D-Glyceraldehyde + H2O + Oxidized ferredoxin <=> D-Glycerate + H+ + Reduced ferredoxin (R08571, EC 1.2.7.5). Catalysed by aldehyde:ferredoxin oxidoreductase: Halsa_0727.
- 2-Dehydro-3-deoxy-D-gluconate => 2-Dehydro-3-deoxy-6-phospho-D-gluconate. ATP + 2-Dehydro-3-deoxy-D-gluconate <=> ADP + 2-Dehydro-3-deoxy-6-phospho-D-gluconate (R01541, EC 2.7.1.45). Catalysed by 2-dehydro-3-deoxygluconokinase: Halsa_0025, Halsa_0026.
- D-Fructose 6-phosphate <=> D-Fructose 1,6-bisphosphate. Diphosphate + D-Fructose 6-phosphate <=> Orthophosphate + D-Fructose 1,6-bisphosphate (R00764, EC 2.7.1.90). Catalysed by ATP-dependent phosphofructokinase / diphosphate-dependent phosphofructokinase: Halsa_0309.
- D-Fructose 1,6-bisphosphate => D-Fructose 6-phosphate. D-Fructose 1,6-bisphosphate + H2O <=> D-Fructose 6-phosphate + Orthophosphate (R00762, EC 3.1.3.11). Catalysed by fructose-1,6-bisphosphatase III: Halsa_1169.
- alpha-D-Glucose 6-phosphate <=> beta-D-Fructose 6-phosphate (R02740, EC 5.3.1.9). Catalysed by glucose-6-phosphate isomerase: Halsa_2143.
- alpha-D-Ribose 1-phosphate <=> D-Ribose 5-phosphate (R01057, EC 5.4.2.2). Catalysed by phosphoglucomutase: Halsa_0449.
- 2-Deoxy-D-ribose 5-phosphate <=> D-Glyceraldehyde 3-phosphate. 2-Deoxy-D-ribose 5-phosphate <=> D-Glyceraldehyde 3-phosphate + Acetaldehyde (R01066, EC 4.1.2.4). Catalysed by deoxyribose-phosphate aldolase: Halsa_0246, Halsa_1666.

[Modules complete in this genome]
- Glucuronate degradation, glucuronate => pyruvate + glyceraldehyde-3P (M00061)
- PRPP biosynthesis, ribose-5P => PRPP (M00005)
- Pentose phosphate pathway, non-oxidative phase, fructose-6P => ribose-5P (M00007)
- Galacturonate degradation, bacteria, galacturonate => pyruvate + glyceraldehyde-3P (M00631)
